Organism: Oryza sativa ssp. japonica
Source: MapMan bin assignment (PLAZA 5.0)

Genes assigned to this bin (1):
- LOC4328130 (protein ACCUMULATION AND REPLICATION OF CHLOROPLASTS 6, chloroplastic)

MapMan bin: Cell cycle organisation > organelle division > plastid division > FtsZ ring placement > assembly regulator (ARC6)
Identifier: 13.6.1.2.5
Parent bin: Cell cycle organisation > organelle division > plastid division > FtsZ ring placement
